Organism: Neomoorella humiferrea. Proteins placed by automatic annotation (unreviewed entries).

Other members. Genes: lplJ (MOHU_26430, A0A2T0AJZ2)

Pathway: protein lipoylation via exogenous pathway (protein modification) in Neomoorella humiferrea.
